# Fatty acid degradation - Candidatus Electrothrix sp. GW3-4
KEGG pathway elgw00071
Organism: Candidatus Electrothrix sp. GW3-4 (Prokaryotes > Bacteria > Thermodesulfobacteriota > Electrothrix)
Derived from the reference map by orthology, which does not show that the pathway is active here.
Only part of this genome's gene assignments is listed here.
Class: Metabolism > Lipid metabolism

Reactions
- Hexadecanoic acid <=> Palmitoyl-CoA. ATP + Hexadecanoic acid + CoA <=> AMP + Palmitoyl-CoA + Diphosphate (R01280, EC 6.2.1.3). Catalysed by long-chain-fatty-acid---CoA ligase: WGN25_07220, WGN25_08895.

Modules complete in this genome
- beta-Oxidation, acyl-CoA synthesis (M00086)
